Benzoate degradation - Yersinia massiliensis
KEGG pathway yma00362
Organism: Yersinia massiliensis (Prokaryotes > Bacteria > Enterobacteria > Yersinia)
Projected from a reference pathway through KEGG orthologs, so not all of it need apply to this organism.
Class: Metabolism > Xenobiotics biodegradation and metabolism

Reactions
  Cyclohexane-1-carboxylate => trans-4-Hydroxycyclohexanecarboxylate. Cyclohexane-1-carboxylate + 2 Reduced ferredoxin + Oxygen + 2 H+ <=> trans-4-Hydroxycyclohexanecarboxylate + 2 Oxidized ferredoxin + H2O (R13327, EC 1.14.15.40). Catalysed by ferredoxin, 2Fe-2S: fdx (DA391_05705).
  2-Hydroxymuconate <=> gamma-Oxalocrotonate (R03966, EC 5.3.2.6). Catalysed by 4-oxalocrotonate tautomerase: DA391_00495.
  3-Oxoadipyl-CoA => Succinyl-CoA + Acetyl-CoA. Succinyl-CoA + Acetyl-CoA <=> CoA + 3-Oxoadipyl-CoA (R00829, EC 2.3.1.16). Catalysed by acetyl-CoA acyltransferase: fadI (DA391_06950), DA391_21510.
  3-Carboxy-cis,cis-muconate => 2-Carboxy-2,5-dihydro-5-oxofuran-2-acetate. 2-Carboxy-2,5-dihydro-5-oxofuran-2-acetate <=> 3-Carboxy-cis,cis-muconate (R03307, EC 5.5.1.2). Catalysed by 3-carboxy-cis,cis-muconate cycloisomerase: DA391_09835, DA391_16355.
  2-Carboxy-2,5-dihydro-5-oxofuran-2-acetate <=> 2-Oxo-2,3-dihydrofuran-5-acetate. 2-Carboxy-2,5-dihydro-5-oxofuran-2-acetate <=> 2-Oxo-2,3-dihydrofuran-5-acetate + CO2 (R03470, EC 4.1.1.44). Catalysed by 4-carboxymuconolactone decarboxylase: DA391_05335.
  Parapyruvate => Pyruvate. Parapyruvate <=> 2 Pyruvate (R00008, EC 4.1.3.17). Catalysed by 4-hydroxy-4-methyl-2-oxoglutarate aldolase: ligK (DA391_08510).
  3-Hydroxypimeloyl-CoA => 3-Oxopimeloyl-CoA. 3-Hydroxypimeloyl-CoA + NAD+ <=> 3-Oxopimeloyl-CoA + NADH + H+ (R05305, EC 1.1.1.35). Catalysed by 3-hydroxyacyl-CoA dehydrogenase / enoyl-CoA hydratase / 3-hydroxybutyryl-CoA epimerase: fadJ (DA391_06955); 3-hydroxyacyl-CoA dehydrogenase / enoyl-CoA hydratase / 3-hydroxybutyryl-CoA epimerase / enoyl-CoA isomerase: fadB (DA391_21505).
  3-Oxopimeloyl-CoA => Glutaryl-CoA. 3-Oxopimeloyl-CoA + CoA <=> Glutaryl-CoA + Acetyl-CoA (R05586, EC 2.3.1.16). Catalysed by acetyl-CoA acyltransferase: fadI, DA391_21510.
  Crotonoyl-CoA => (S)-3-Hydroxybutanoyl-CoA. (S)-3-Hydroxybutanoyl-CoA <=> Crotonoyl-CoA + H2O (R03026, EC 4.2.1.17). Catalysed by 3-hydroxyacyl-CoA dehydrogenase / enoyl-CoA hydratase / 3-hydroxybutyryl-CoA epimerase: fadJ; 3-hydroxyacyl-CoA dehydrogenase / enoyl-CoA hydratase / 3-hydroxybutyryl-CoA epimerase / enoyl-CoA isomerase: fadB.
  Acetoacetyl-CoA => Acetyl-CoA. 2 Acetyl-CoA <=> CoA + Acetoacetyl-CoA (R00238, EC 2.3.1.16). Catalysed by acetyl-CoA acyltransferase: fadI, DA391_21510.
  (1E)-4-Oxobut-1-ene-1,2,4-tricarboxylate => 4-Carboxy-4-hydroxy-2-oxoadipate. 4-Carboxy-4-hydroxy-2-oxoadipate <=> (1E)-4-Oxobut-1-ene-1,2,4-tricarboxylate + H2O (R04478, EC 4.2.1.83). Catalysed by 4-oxalomesaconate hydratase: galB (DA391_08515).
  4-Carboxy-4-hydroxy-2-oxoadipate <=> Oxaloacetate + Pyruvate (R00350, EC 4.1.3.17). Catalysed by 4-hydroxy-4-methyl-2-oxoglutarate aldolase: ligK.
